Pathway: ABC transporters - Yarrowia lipolytica
KEGG pathway yli02010
Organism: Yarrowia lipolytica (Eukaryotes > Fungi > Ascomycetes > Dipodascomycetes)
Projected from a reference pathway through KEGG orthologs, so not all of it need apply to this organism.
Class: Environmental Information Processing > Membrane transport

Genes
* YALI0E16775g: YALI0E16775p [K05643]
* YALI0E00880g: YALI0E00880p [K05657]
* YALI0A11473g: YALI0A11473p [K05658; EC 7.6.2.2]
* YALI0B12188g: YALI0B12188p [K05658; EC 7.6.2.2]
* YALI0E05973g: YALI0E05973p [K05658; EC 7.6.2.2]
* YALI0F20174g: YALI0F20174p [K05658; EC 7.6.2.2]
* YALI0E08030g: YALI0E08030p [K05662]
* YALI0F31845g: YALI0F31845p [K05665; EC 7.6.2.3]
* YALI0E25069g: YALI0E25069p [K05665; EC 7.6.2.3]
* YALI0C18051g: YALI0C18051p [K05665; EC 7.6.2.3]
* YALI0A19580g: YALI0A19580p [K05665; EC 7.6.2.3]
* YALI0E08969g: YALI0E08969p [K05665; EC 7.6.2.3]
* YALI0E25201g: YALI0E25201p [K05665; EC 7.6.2.3]
* YALI0F12089g: YALI0F12089p [K05665; EC 7.6.2.3]
* YALI0D24189g: YALI0D24189p [K05665; EC 7.6.2.3]
* YALI0A06655g: YALI0A06655p [K15628; EC 7.6.2.4]
* YALI0D04246g: YALI0D04246p [K15628; EC 7.6.2.4]
* YALI0C20265g: YALI0C20265p [K08711]
* YALI0B12980g: YALI0B12980p [K08711]
* YALI0B02544g: YALI0B02544p [K08711]
* YALI0E14729g: YALI0E14729p [K08711]
* YALI0F17996g: YALI0F17996p [K08712]
